Ubiquinone biosynthesis in Croceicoccus ponticola

Class: Cofactor biosynthesis. Proteins placed by automatic annotation (unreviewed entries).

Member: 4-hydroxybenzoate polyprenyltransferase (EC 2.5.1.39). Genes: ubiA (EKN06_05075, A0A437H1Z0)
  all-trans-octaprenyl diphosphate + 4-hydroxybenzoate = 4-hydroxy-3-(all-trans-octaprenyl)benzoate + diphosphate [RHEA:27782]
Member: 2-methoxy-6-polyprenyl-1,4-benzoquinol methylase (EC 2.1.1.201); demethylmenaquinone methyltransferase (EC 2.1.1.163). Genes: ubiE (EKN06_08550, A0A437GX63)
  a 2-methoxy-6-(all-trans-polyprenyl)benzene-1,4-diol + S-adenosyl-L-methionine = a 5-methoxy-2-methyl-3-(all-trans-polyprenyl)benzene-1,4-diol + S-adenosyl-L-homocysteine + H(+) [RHEA:28286]
  a 2-demethylmenaquinol + S-adenosyl-L-methionine = a menaquinol + S-adenosyl-L-homocysteine + H(+) [RHEA:42640]
Member: 3-demethylubiquinol 3-O-methyltransferase (EC 2.1.1.64); 2-polyprenyl-6-hydroxyphenol methylase (EC 2.1.1.222). Genes: ubiG (EKN06_08460, A0A437GX40)
  a 3-demethylubiquinol + S-adenosyl-L-methionine = a ubiquinol + S-adenosyl-L-homocysteine + H(+) [RHEA:44380]
  a 3-(all-trans-polyprenyl)benzene-1,2-diol + S-adenosyl-L-methionine = a 2-methoxy-6-(all-trans-polyprenyl)phenol + S-adenosyl-L-homocysteine + H(+) [RHEA:31411]
Member: 3-demethoxyubiquinol 3-hydroxylase (EC 1.14.99.60). Genes: coq7 (EKN06_07080, A0A437GYW3)
  a 5-methoxy-2-methyl-3-(all-trans-polyprenyl)benzene-1,4-diol + AH2 + O2 = a 3-demethylubiquinol + A + H2O [RHEA:50908]
Other members. Genes: EKN06_13340 (A0A437GV15), ubiB (EKN06_08545, A0A437GX81)
